# Vradi08g03640 targets

Organism: Vigna radiata
Source: PlantRegMap
Method: promoter scan with the factor's binding motif, no further support

Genes with the motif in their promoter (1260):
Vradi07g02180 Vradi06g00110 Vradi08g05960 Vradi0234s00220 Vradi01g03090 Vradi08g16110 Vradi08g18000 Vradi06g10280 Vradi0403s00060 Vradi0171s00200 Vradi02g02790 Vradi09g06590 Vradi03g04660 Vradi11g07210 Vradi0083s00290 Vradi05g06160 Vradi10g10140 Vradi07g19190 Vradi03g06810 Vradi01g13330 Vradi11g07790 Vradi02g02770 Vradi06g09660 Vradi11g12950 Vradi08g18570
Vradi04g05570 Vradi10g04720 Vradi09g07570 Vradi08g20680 Vradi03g02300 Vradi04g00790 Vradi05g04060 Vradi10g05870 Vradi06g13270 Vradi0322s00020 Vradi06g06160 Vradi10g09530 Vradi06g12640 Vradi08g09510 Vradi07g06470 Vradi10g06540 Vradi07g11240 Vradi06g07690 Vradi08g09840 Vradi06g09640 Vradi07g13280 Vradi10g01670 Vradi09g04120 Vradi04g02080 Vradi10g03260
Vradi11g02720 Vradi09g09240 Vradi03g00380 Vradi0294s00080 Vradi03g07600 Vradi06g00310 Vradi01g12610 Vradi04g10460 Vradi01g11150 Vradi06g16790 Vradi09g07980 Vradi01g08660 Vradi07g26940 Vradi01g10290 Vradi06g11950 Vradi0153s00050 Vradi05g04970 Vradi05g15530 Vradi02g11420 Vradi05g01780 Vradi0007s01200 Vradi05g01380 Vradi07g27130 Vradi01g01030 Vradi06g14310
Vradi06g07100 Vradi10g00200 Vradi0387s00100 Vradi07g30770 Vradi02g03730 Vradi07g31300 Vradi08g19120 Vradi0083s01260 Vradi07g01190 Vradi01g12420 Vradi07g07630 Vradi07g22650 Vradi01g02800 Vradi02g00580 Vradi09g06890 Vradi0585s00010 Vradi0321s00030 Vradi01g09830 Vradi07g05310 Vradi04g04550 Vradi07g25330 Vradi08g13720 Vradi08g12060 Vradi0083s00010 Vradi09g07550
Vradi07g04430 Vradi04g06450 Vradi0319s00100 Vradi0275s00010 Vradi0360s00030 Vradi06g09110 Vradi07g06480 Vradi0007s00420 Vradi01g14700 Vradi11g00980 Vradi07g24760 Vradi11g13280 Vradi07g22130 Vradi01g14510 Vradi07g08200 Vradi09g09740 Vradi09g05930 Vradi07g05190 Vradi10g11510 Vradi07g23460 Vradi02g10970 Vradi08g03750 Vradi05g07590 Vradi11g05350 Vradi0285s00080
Vradi08g12740 Vradi04g00620 Vradi06g03840 Vradi05g11660 Vradi06g06520 Vradi0338s00070 Vradi05g13250 Vradi08g16010 Vradi08g01660 Vradi01g04090 Vradi0023s00890 Vradi05g11650 Vradi08g09120 Vradi02g13600 Vradi07g09340 Vradi07g15830 Vradi07g17440 Vradi01g09960 Vradi0083s00810 Vradi0300s00020 Vradi03g03340 Vradi07g09850 Vradi02g11520 Vradi10g06990 Vradi07g29050
Vradi07g17370 Vradi02g01920 Vradi04g11560 Vradi10g03910 Vradi08g17520 Vradi01g06110 Vradi07g11050 Vradi05g07970 Vradi01g01560 Vradi08g00220 Vradi05g09120 Vradi05g01110 Vradi01g09090 Vradi0383s00020 Vradi0100s00170 Vradi0246s00210 Vradi06g03220 Vradi06g08650 Vradi02g00840 Vradi04g07100 Vradi11g13030 Vradi11g03710 Vradi0239s00050 Vradi11g07720 Vradi08g16780
Vradi04g08010 Vradi02g06310 Vradi0091s00220 Vradi05g22830 Vradi08g14500 Vradi10g05510 Vradi0246s00020 Vradi07g01710 Vradi0073s00350 Vradi02g05720 Vradi11g09440 Vradi04g03530 Vradi09g09860 Vradi08g18150 Vradi02g00160 Vradi04g05110 Vradi0160s00060 Vradi04g04620 Vradi01g13410 Vradi05g08750 Vradi05g06180 Vradi0347s00090 Vradi07g13610 Vradi02g11780 Vradi05g22680
Vradi04g03210 Vradi11g09420 Vradi04g08490 Vradi01g11090 Vradi02g12790 Vradi07g00030 Vradi05g14250 Vradi03g05960 Vradi08g09600 Vradi07g09880 Vradi0083s00690 Vradi05g07990 Vradi11g08850 Vradi11g04710 Vradi08g07360 Vradi05g04560 Vradi01g05750 Vradi08g02700 Vradi05g16520 Vradi04g04330 Vradi0629s00010 Vradi07g27930 Vradi07g14540 Vradi11g12290 Vradi05g14620
Vradi03g06110 Vradi07g01820 Vradi08g16230 Vradi03g04470 Vradi0436s00010 Vradi07g06960 Vradi06g15000 Vradi03g09430 Vradi0297s00060 Vradi07g25270 Vradi06g05770 Vradi03g06370 Vradi0171s00120 Vradi11g01200 Vradi07g09380 Vradi01g08850 Vradi10g04890 Vradi07g25750 Vradi04g02530 Vradi11g11000 Vradi08g06500 Vradi08g11920 Vradi06g06210 Vradi0381s00020 Vradi11g12670
Vradi10g13520 Vradi0327s00050 Vradi08g05920 Vradi08g18200 Vradi06g09560 Vradi10g10220 Vradi07g01110 Vradi05g12760 Vradi09g01150 Vradi02g04950 Vradi0158s00050 Vradi0183s00160 Vradi06g12140 Vradi01g06900 Vradi07g17380 Vradi04g00520 Vradi0372s00010 Vradi06g11830 Vradi08g07260 Vradi02g09830 Vradi04g09860 Vradi01g09000 Vradi08g02250 Vradi10g01590 Vradi06g08600
Vradi10g03170 Vradi08g07730 Vradi02g13330 Vradi07g02050 Vradi09g01370 Vradi07g05480 Vradi0246s00120 Vradi0996s00010 Vradi02g02650 Vradi01g14630 Vradi0007s00690 Vradi08g02470 Vradi04g00670 Vradi0048s00400 Vradi0279s00020 Vradi0201s00070 Vradi0251s00050 Vradi02g10760 Vradi0043s00330 Vradi06g04500 Vradi07g20560 Vradi10g05560 Vradi02g06570 Vradi06g16040 Vradi0359s00020
Vradi07g05660 Vradi0332s00260 Vradi07g11040 Vradi10g04270 Vradi08g10450 Vradi11g09090 Vradi09g05370 Vradi10g00930 Vradi05g11740 Vradi10g09710 Vradi01g00720 Vradi08g09730 Vradi07g14750 Vradi09g09820 Vradi07g01120 Vradi09g00860 Vradi03g06420 Vradi01g02270 Vradi08g20480 Vradi0043s00040 Vradi0337s00110 Vradi01g09110 Vradi05g10870 Vradi08g22430 Vradi09g01850
Vradi0180s00180 Vradi05g20480 Vradi0349s00040 Vradi06g08200 Vradi05g01350 Vradi01g10050 Vradi0315s00090 Vradi07g13490 Vradi0450s00080 Vradi05g02830 Vradi10g10970 Vradi07g24840 Vradi04g06560 Vradi0323s00030 Vradi09g08480 Vradi02g10540 Vradi05g13070 Vradi08g03980 Vradi06g01170 Vradi07g00440 Vradi11g03790 Vradi07g23490 Vradi0100s00540 Vradi08g13540 Vradi10g12400
Vradi04g00810 Vradi10g05320 Vradi08g06300 Vradi03g01020 Vradi03g01190 Vradi0154s00340 Vradi07g29350 Vradi0171s00250 Vradi10g02090 Vradi0261s00050 Vradi10g10780 Vradi09g06950 Vradi02g10220 Vradi05g09180 Vradi08g09050 Vradi0216s00040 Vradi03g08240 Vradi0207s00070 Vradi09g05050 Vradi0147s00040 Vradi07g19220 Vradi0007s02080 Vradi0401s00070 Vradi03g01330 Vradi07g25460
Vradi07g17170 Vradi05g19780 Vradi0332s00190 Vradi05g16570 Vradi07g30490 Vradi0086s00270 Vradi05g12670 Vradi10g13050 Vradi0048s00760 Vradi0438s00050 Vradi07g29330 Vradi11g00820 Vradi08g12360 Vradi05g21790 Vradi0450s00100 Vradi0293s00140 Vradi02g13370 Vradi08g05080 Vradi07g07790 Vradi0137s00010 Vradi11g03280 Vradi08g17870 Vradi03g06320 Vradi07g21040 Vradi11g04390
Vradi0553s00040 Vradi04g09020 Vradi10g09120 Vradi07g05630 Vradi11g04300 Vradi0153s00210 Vradi11g04010 Vradi1137s00010 Vradi08g05100 Vradi06g07870 Vradi05g07440 Vradi06g14180 Vradi0190s00280 Vradi02g06470 Vradi0051s00170 Vradi07g05020 Vradi0007s01840 Vradi03g01340 Vradi0246s00360 Vradi07g22730 Vradi06g13770 Vradi07g07600 Vradi10g05000 Vradi01g13520 Vradi11g03040
Vradi02g06520 Vradi08g03170 Vradi10g01380 Vradi07g15570 Vradi05g12140 Vradi06g08410 Vradi11g09220 Vradi07g31080 Vradi0133s00300 Vradi09g03320 Vradi0337s00020 Vradi01g00570 Vradi02g05660 Vradi08g10390 Vradi07g12600 Vradi11g04800 Vradi01g08910 Vradi0327s00040 Vradi07g09700 Vradi0070s00250 Vradi04g10130 Vradi09g05210 Vradi08g18250 Vradi02g09810 Vradi07g24710
Vradi10g01890 Vradi03g06890 Vradi04g04900 Vradi0007s00840 Vradi0154s00240 Vradi05g14640 Vradi0180s00160 Vradi01g12290 Vradi08g05440 Vradi07g05170 Vradi06g14820 Vradi06g15800 Vradi02g07530 Vradi08g11320 Vradi06g04270 Vradi0347s00060 Vradi01g12370 Vradi0271s00020 Vradi07g26110 Vradi0073s00100 Vradi06g10180 Vradi09g03560 Vradi08g19980 Vradi10g01610 Vradi08g21750
Vradi0160s00340 Vradi05g15470 Vradi0215s00210 Vradi08g13340 Vradi01g10990 Vradi05g09220 Vradi02g04520 Vradi05g22450 Vradi0410s00020 Vradi06g06840 Vradi07g19830 Vradi06g06080 Vradi0048s00700 Vradi08g06140 Vradi11g09290 Vradi11g08260 Vradi07g03930 Vradi08g01440 Vradi04g01420 Vradi07g14820 Vradi0337s00030 Vradi04g00290 Vradi08g04240 Vradi06g03450 Vradi09g00280
Vradi06g10200 Vradi0167s00240 Vradi07g06190 Vradi0158s00380 Vradi06g10370 Vradi07g01030 Vradi04g02740 Vradi0023s01010 Vradi01g03680 Vradi11g10370 Vradi0261s00040 Vradi09g06530 Vradi0043s00350 Vradi07g25140 Vradi0253s00100 Vradi0452s00020 Vradi11g01180 Vradi03g06290 Vradi05g09450 Vradi08g02950 Vradi04g01360 Vradi11g02390 Vradi05g05350 Vradi01g04120 Vradi08g10350
Vradi06g03240 Vradi03g02970 Vradi09g03750 Vradi10g04460 Vradi02g10910 Vradi02g14310 Vradi06g07680 Vradi01g13730 Vradi07g31430 Vradi0153s00420 Vradi08g14020 Vradi09g08860 Vradi0498s00010 Vradi09g09320 Vradi08g10810 Vradi07g04400 Vradi07g17420 Vradi10g03920 Vradi02g11470 Vradi01g09840 Vradi08g08820 Vradi05g10650 Vradi05g03720 Vradi0007s01280 Vradi07g30690
Vradi08g08260 Vradi10g12140 Vradi10g13240 Vradi09g09730 Vradi0223s00060 Vradi07g03640 Vradi0393s00100 Vradi08g02850 Vradi03g06150 Vradi04g09850 Vradi08g13730 Vradi05g13700 Vradi05g03140 Vradi06g13640 Vradi01g11840 Vradi04g10650 Vradi10g01390 Vradi07g31030 Vradi11g08150 Vradi02g10480 Vradi01g10580 Vradi07g22170 Vradi06g15930 Vradi06g12930 Vradi07g29250
Vradi01g04630 Vradi0169s00050 Vradi07g10720 Vradi10g06930 Vradi05g11690 Vradi0373s00100 Vradi05g16100 Vradi01g10080 Vradi06g05170 Vradi04g00300 Vradi06g04530 Vradi02g09560 Vradi03g05310 Vradi07g19690 Vradi04g04970 Vradi10g09420 Vradi08g12020 Vradi11g07130 Vradi0176s00030 Vradi01g14580 Vradi08g21660 Vradi07g02340 Vradi03g04140 Vradi05g12300 Vradi02g01720
Vradi0198s00030 Vradi11g01710 Vradi05g10280 Vradi05g07370 Vradi0354s00020 Vradi05g07350 Vradi07g28030 Vradi05g03370 Vradi07g29800 Vradi07g09920 Vradi05g03470 Vradi08g06230 Vradi10g04370 Vradi05g11910 Vradi05g19850 Vradi07g03090 Vradi08g11090 Vradi08g23250 Vradi05g16040 Vradi0221s00130 Vradi11g06400 Vradi0023s00070 Vradi07g10490 Vradi06g14360 Vradi0023s00370
Vradi08g14370 Vradi09g04070 Vradi07g08600 Vradi0234s00140 Vradi0410s00040 Vradi04g11250 Vradi03g10150 Vradi05g14470 Vradi01g13210 Vradi06g07990 Vradi11g02340 Vradi0149s00080 Vradi05g17390 Vradi05g18240 Vradi11g06930 Vradi03g02200 Vradi0246s00350 Vradi07g05520 Vradi01g09890 Vradi05g06050 Vradi0289s00040 Vradi09g07140 Vradi06g05690 Vradi05g05380 Vradi0190s00180
Vradi0283s00050 Vradi10g09610 Vradi11g09510 Vradi08g02570 Vradi0283s00080 Vradi11g01650 Vradi05g08650 Vradi08g06750 Vradi05g12090 Vradi08g06630 Vradi05g09000 Vradi07g31440 Vradi03g01850 Vradi08g06200 Vradi0308s00050 Vradi09g04230 Vradi08g13460 Vradi06g13810 Vradi08g01040 Vradi08g20710 Vradi0086s00490 Vradi0023s00720 Vradi06g15370 Vradi0176s00130 Vradi04g04490
Vradi06g10160 Vradi08g11440 Vradi05g12660 Vradi07g25260 Vradi05g06380 Vradi08g05580 Vradi04g02960 Vradi07g02120 Vradi07g10450 Vradi0456s00020 Vradi01g01520 Vradi02g05250 Vradi03g04620 Vradi07g13440 Vradi07g27000 Vradi06g01160 Vradi11g05340 Vradi0394s00040 Vradi05g10610 Vradi06g04230 Vradi0007s02190 Vradi01g07700 Vradi07g24610 Vradi06g01200 Vradi08g20080
Vradi06g11810 Vradi03g09630 Vradi03g01940 Vradi07g06750 Vradi07g14140 Vradi0445s00020 Vradi06g11510 Vradi07g19990 Vradi06g12240 Vradi01g02420 Vradi11g01880 Vradi03g04090 Vradi03g04240 Vradi04g10570 Vradi01g07240 Vradi10g11320 Vradi06g15880 Vradi05g11700 Vradi07g03440 Vradi11g07400 Vradi05g10670 Vradi05g03970 Vradi05g07850 Vradi04g08750 Vradi05g20040
Vradi01g01570 Vradi08g21180 Vradi08g19130 Vradi0133s00230 Vradi03g04860 Vradi05g02140 Vradi07g05810 Vradi10g03710 Vradi06g14130 Vradi11g04700 Vradi03g02230 Vradi05g15500 Vradi01g12400 Vradi05g03220 Vradi02g04620 Vradi06g10340 Vradi0871s00020 Vradi03g08510 Vradi11g11810 Vradi07g07470 Vradi07g10060 Vradi02g13240 Vradi06g10330 Vradi1354s00010 Vradi0048s00450
Vradi01g14590 Vradi0252s00130 Vradi08g08370 Vradi0405s00010 Vradi05g00840 Vradi02g03710 Vradi11g01420 Vradi02g10890 Vradi07g26410 Vradi01g12380 Vradi08g02100 Vradi07g09010 Vradi06g15650 Vradi0158s00570 Vradi0729s00010 Vradi10g01790 Vradi0294s00060 Vradi09g05720 Vradi10g10670 Vradi0268s00090 Vradi08g09970 Vradi07g22600 Vradi05g07450 Vradi05g04690 Vradi05g14160
Vradi07g15150 Vradi0351s00080 Vradi07g07500 Vradi09g01600 Vradi02g01010 Vradi06g04160 Vradi05g09140 Vradi02g00670 Vradi08g20990 Vradi06g00040 Vradi08g13740 Vradi0329s00020 Vradi01g04140 Vradi0100s00570 Vradi07g05410 Vradi08g10420 Vradi03g08860 Vradi06g13440 Vradi07g03800 Vradi08g14470 Vradi04g03400 Vradi0073s00380 Vradi10g00610 Vradi08g22160 Vradi05g04530
Vradi05g15800 Vradi08g17460 Vradi0365s00020 Vradi0189s00040 Vradi11g04670 Vradi05g11250 Vradi05g08190 Vradi0300s00060 Vradi08g10090 Vradi0386s00030 Vradi09g08300 Vradi0406s00020 Vradi0180s00080 Vradi05g02680 Vradi08g05280 Vradi04g02490 Vradi08g09670 Vradi09g00550 Vradi08g03400 Vradi08g13770 Vradi02g07330 Vradi07g25120 Vradi05g12390 Vradi0083s01200 Vradi0007s00770
Vradi0293s00120 Vradi05g10570 Vradi07g23250 Vradi08g01690 Vradi01g09860 Vradi04g01750 Vradi0195s00010 Vradi06g00300 Vradi03g07950 Vradi0398s00050 Vradi07g23540 Vradi0007s01780 Vradi10g13500 Vradi07g17040 Vradi0178s00050 Vradi04g01700 Vradi05g08350 Vradi09g07320 Vradi01g08390 Vradi0184s00200 Vradi07g16740 Vradi07g18950 Vradi05g10600 Vradi10g02390 Vradi07g06980
Vradi09g06790 Vradi11g06250 Vradi05g17800 Vradi03g10080 Vradi05g19610 Vradi05g13960 Vradi10g10830 Vradi08g09210 Vradi08g13000 Vradi11g00320 Vradi11g01410 Vradi04g02140 Vradi10g10460 Vradi05g12210 Vradi0374s00130 Vradi03g10300 Vradi06g15120 Vradi05g13800 Vradi11g08900 Vradi10g02040 Vradi04g10850 Vradi07g07100 Vradi07g27410 Vradi0522s00020 Vradi0171s00290
Vradi06g03610 Vradi0267s00080 Vradi04g00760 Vradi0146s00090 Vradi04g03700 Vradi06g09920 Vradi05g22540 Vradi05g03250 Vradi05g22190 Vradi11g11290 Vradi09g06020 Vradi08g08060 Vradi05g11090 Vradi05g12280 Vradi08g01400 Vradi10g13470 Vradi0198s00220 Vradi01g00040 Vradi08g00750 Vradi0180s00030 Vradi0171s00330 Vradi01g10270 Vradi08g06760 Vradi10g12810 Vradi0222s00150
Vradi0083s01310 Vradi02g05580 Vradi07g10680 Vradi09g07690 Vradi0170s00110 Vradi0513s00010 Vradi06g16610 Vradi08g14200 Vradi06g14790 Vradi07g13340 Vradi02g13300 Vradi08g14180 Vradi08g01030 Vradi0270s00100 Vradi05g13560 Vradi05g08140 Vradi11g02300 Vradi05g02710 Vradi06g08140 Vradi01g09160 Vradi0083s00400 Vradi04g03880 Vradi11g08280 Vradi10g06940 Vradi07g16020
Vradi0048s00430 Vradi07g06030 Vradi04g04910 Vradi05g21030 Vradi06g01860 Vradi08g12000 Vradi07g02700 Vradi0122s00380 Vradi08g17090 Vradi08g19170 Vradi11g13420 Vradi01g06280 Vradi07g23230 Vradi0214s00210 Vradi10g05730 Vradi01g02240 Vradi01g11160 Vradi07g05400 Vradi0048s00230 Vradi09g02770 Vradi07g30780 Vradi01g00200 Vradi06g10680 Vradi02g13690 Vradi05g19380
Vradi07g29070 Vradi05g04720 Vradi05g16120 Vradi11g08190 Vradi01g08380 Vradi07g19260 Vradi0350s00040 Vradi07g23590 Vradi0238s00010 Vradi07g15340 Vradi0386s00050 Vradi03g01080 Vradi0222s00030 Vradi10g03790 Vradi0321s00090 Vradi08g21410 Vradi08g20340 Vradi10g06360 Vradi06g14990 Vradi08g10930 Vradi02g04140 Vradi08g22470 Vradi10g04110 Vradi08g07900 Vradi09g06310
Vradi03g04940 Vradi05g08370 Vradi0282s00140 Vradi04g06960 Vradi04g07480 Vradi05g04760 Vradi01g07770 Vradi0443s00100 Vradi07g05090 Vradi07g11270 Vradi01g01990 Vradi06g11820 Vradi09g08020 Vradi08g11850 Vradi04g11020 Vradi0184s00350 Vradi04g10170 Vradi0246s00290 Vradi07g19010 Vradi02g00930 Vradi05g13940 Vradi07g06520 Vradi05g14660 Vradi01g11940 Vradi05g02160
Vradi10g05420 Vradi0070s00380 Vradi05g05760 Vradi08g21830 Vradi05g22650 Vradi08g17420 Vradi07g31200 Vradi08g23350 Vradi0137s00260 Vradi08g14530 Vradi06g03400 Vradi01g05830 Vradi08g06900 Vradi02g01480 Vradi08g11910 Vradi0503s00010 Vradi0213s00040 Vradi05g16190 Vradi11g12010 Vradi06g13730 Vradi05g15560 Vradi08g00480 Vradi01g00120 Vradi08g00100 Vradi08g12320
Vradi06g10400 Vradi05g10080 Vradi06g12410 Vradi08g15260 Vradi01g12130 Vradi0129s00060 Vradi07g10170 Vradi02g04390 Vradi0048s00680 Vradi06g05200 Vradi0073s00390 Vradi07g12340 Vradi0303s00050 Vradi04g08580 Vradi05g01900 Vradi0304s00100 Vradi07g16960 Vradi05g09500 Vradi10g10470 Vradi09g00130 Vradi07g13410 Vradi07g00910 Vradi04g05450 Vradi0262s00010 Vradi11g03180
Vradi06g07450 Vradi0154s00450 Vradi07g07700 Vradi08g08200 Vradi08g07370 Vradi08g10640 Vradi04g01640 Vradi05g17580 Vradi06g15320 Vradi11g12620 Vradi04g04140 Vradi0169s00310 Vradi06g10060 Vradi03g02340 Vradi0246s00060 Vradi11g09490 Vradi08g07030 Vradi09g02020 Vradi01g03150 Vradi05g12890 Vradi08g07310 Vradi07g17720 Vradi02g08600 Vradi08g09710 Vradi03g04640
Vradi01g03420 Vradi07g23890 Vradi07g07650 Vradi04g02210 Vradi08g06550 Vradi10g00070 Vradi0230s00080 Vradi09g05290 Vradi0043s00760 Vradi04g04570 Vradi0319s00060 Vradi07g17640 Vradi05g04450 Vradi08g09490 Vradi0007s00350 Vradi07g21490 Vradi06g12150 Vradi10g00730 Vradi01g07010 Vradi0343s00050 Vradi0161s00260 Vradi09g06920 Vradi11g09840 Vradi11g13140 Vradi09g07010
Vradi07g03050 Vradi02g05900 Vradi08g07220 Vradi05g01630 Vradi07g24100 Vradi0308s00060 Vradi07g06410 Vradi11g02210 Vradi10g11030 Vradi07g24070 Vradi02g13620 Vradi0023s00980 Vradi06g02590 Vradi08g05450 Vradi0007s02500 Vradi0100s00350 Vradi06g05710 Vradi0190s00350 Vradi08g10500 Vradi01g06580 Vradi10g00840 Vradi05g21300 Vradi10g10920 Vradi0086s00180 Vradi03g09990
Vradi04g03370 Vradi03g07960 Vradi06g03330 Vradi01g09900 Vradi08g22660 Vradi0338s00030 Vradi0070s00450 Vradi0149s00110 Vradi01g11780 Vradi02g13150 Vradi08g07210 Vradi02g10830 Vradi10g06770 Vradi0167s00180 Vradi02g00480 Vradi0086s00600 Vradi0043s00660 Vradi0309s00050 Vradi08g21230 Vradi0363s00100 Vradi04g04890 Vradi08g13750 Vradi0153s00540 Vradi07g24560 Vradi08g20720
Vradi0183s00340 Vradi05g12960 Vradi0169s00260 Vradi10g11790 Vradi08g15100 Vradi11g08090 Vradi10g06340 Vradi08g03610 Vradi07g26950 Vradi04g09910 Vradi11g04220 Vradi0043s00500 Vradi05g10830 Vradi06g02440 Vradi08g22730 Vradi05g00360 Vradi02g04990 Vradi0179s00230 Vradi01g04440 Vradi07g06290 Vradi07g04730 Vradi03g01280 Vradi02g00170 Vradi07g01440 Vradi05g23100
Vradi07g11660 Vradi05g10780 Vradi0122s00350 Vradi03g01790 Vradi11g05910 Vradi11g01680 Vradi0043s00260 Vradi0234s00290 Vradi04g10520 Vradi01g00160 Vradi07g04750 Vradi08g18430 Vradi06g16850 Vradi10g10130 Vradi09g01530 Vradi09g08830 Vradi01g03540 Vradi01g07890 Vradi07g05130 Vradi0133s00110 Vradi01g05380 Vradi11g05730 Vradi05g12600 Vradi03g05860 Vradi01g08790
Vradi09g06840 Vradi07g01280 Vradi0007s00580 Vradi03g02400 Vradi06g01140 Vradi0270s00020 Vradi08g09770 Vradi0221s00050 Vradi07g05470 Vradi09g05890 Vradi07g25150 Vradi06g11280 Vradi11g04580 Vradi03g05870 Vradi0294s00090 Vradi08g17730 Vradi05g13120 Vradi07g21860 Vradi0129s00110 Vradi0246s00130 Vradi07g22760 Vradi02g01510 Vradi11g07830 Vradi02g07520 Vradi01g07560
Vradi03g04880 Vradi05g06580 Vradi1788s00010 Vradi01g03900 Vradi07g24540 Vradi01g12460 Vradi01g07970 Vradi01g08060 Vradi08g06320 Vradi11g03190 Vradi02g04720 Vradi10g02950 Vradi05g11640 Vradi02g10510 Vradi07g13650 Vradi07g08050 Vradi02g10180 Vradi0398s00040 Vradi0108s00180 Vradi01g09310 Vradi08g03230 Vradi04g07330 Vradi01g12570 Vradi05g14850 Vradi07g16550
Vradi05g10710 Vradi10g07560 Vradi05g17890 Vradi07g23790 Vradi0261s00010 Vradi07g29090 Vradi03g00120 Vradi07g25110 Vradi05g16600 Vradi02g05350
